One subsystem of EMBL GEMs Novosphingobium pentaromativorans US6 1, a genome-scale metabolic model of Novosphingobium pentaromativorans US6 1: 32 reactions and 7 genes.
The model file names no subsystems; reactions are grouped by the subsystem or pathway that their identifiers have in BiGG, VMH, KEGG or MetaCyc, so a group may be only a fragment of its pathway.

- 3,4-Dihydroxybenzoate [extracellular space] <=> 3,4-Dihydroxybenzoate [periplasm]. 3,4DHBZt2, no gene assigned.
- 3,4-Dihydroxy-trans-cinnamate [extracellular space] <=> 3,4-Dihydroxy-trans-cinnamate [periplasm]. DHCINM transport via diffusion  extracellular to periplasm, no gene assigned.
- 3-Methylbutanoic acid [extracellular space] <=> 3-Methylbutanoic acid [periplasm]. 3-methylbutanoic acid transport via diffusion (extracellular to periplasm), encoded by WP_013831521.1.
- 4-Hydroxybenzaldehyde [extracellular space] <=> 4-Hydroxybenzaldehyde [periplasm]. 4-hydroxybenzaldehyde transport via diffusion (extracellular to periplasm), encoded by WP_013831521.1.
- 4-Hydroxybenzoate [extracellular space] <=> 4-Hydroxybenzoate [periplasm]. 4-Hydroxybenzoate transport (extracellular), encoded by WP_013831521.1.
- Adenosine [extracellular space] <=> Adenosine [periplasm]. Adenosine transport via diffusion (extracellular to periplasm), no gene assigned.
- Arsenate [extracellular space] <=> Arsenate [periplasm]. Arsenate transporter (extracellular to periplasm), encoded by WP_013831521.1.
- Benzyl alcohol [periplasm] <=> Benzyl alcohol [extracellular space]. Benzyl alcohol transport via diffusion (extraorganism to periplasm), encoded by WP_013831521.1.
- Deoxycytidine [extracellular space] <=> Deoxycytidine [periplasm]. Deoxycytidine transport via diffusion (extracellular to periplasm), no gene assigned.
- Dodecanoate (n-C12:0) [extracellular space] => Dodecanoate (n-C12:0) [periplasm]. Fatty acid (dodecanoate) transport via facilitated irreversible diffusion (extracellular to periplasm), encoded by WP_038576121.1.
- Ferulate [extracellular space] <=> Ferulate [periplasm]. Ferulate transport via diffusion  extracellular to periplasm, no gene assigned.
- Guanine [extracellular space] <=> Guanine [periplasm]. Guanine transport via diffusion (extracellular to periplasm), encoded by WP_013831521.1.
- Hexadecanoate (n-C16:0) [extracellular space] => Hexadecanoate (n-C16:0) [periplasm]. Hexadecanoate transport via facilitated irreversible diffusion (extracellular to periplasm), encoded by WP_038576121.1.
- Hexadecenoate (n-C16:1) [extracellular space] => Hexadecenoate (n-C16:1) [periplasm]. Hexadecenoate transport via facilitated irreversible diffusion (extracellular to periplasm), encoded by WP_038576121.1.
- 4-Hydroxyphenylacetate [extracellular space] <=> 4-Hydroxyphenylacetate [periplasm]. 4-hydroxyphenylacetate transport via diffusion (extracellular to periplasm), encoded by WP_007014524.1.
- Isobutyrate [extracellular space] <=> Isobutyrate [periplasm]. Isobutyrate transport via diffusion (extracellular to periplasm), encoded by WP_013831521.1.
- Inosine [extracellular space] <=> Inosine [periplasm]. Inosine transport via diffusion (extracellular to periplasm), no gene assigned.
- M-Xylene [extracellular space] <=> M-Xylene [periplasm]. Xylt1, no gene assigned.
- Octadecanoate (n-C18:0) [extracellular space] => Octadecanoate (n-C18:0) [periplasm]. Octadecanoate transport via facilitated irreversible diffusion (extracellular to periplasm), encoded by WP_038576121.1.
- Octadecenoate (n-C18:1) [extracellular space] => Octadecenoate (n-C18:1) [periplasm]. Octadecenoate (n-C18:1) transport via facilitated irreversible diffusion (extracellular to periplasm), encoded by WP_038576121.1.
- Oxalate [extracellular space] <=> Oxalate [periplasm]. Oxalate:Formate antiporter (extracellular to periplasm), encoded by WP_013831521.1.
- P-methyltoluene [extracellular space] <=> P-methyltoluene [periplasm]. P Xylt1, no gene assigned.
- H+ [periplasm] + Salmochelin-S4-Fe-III [extracellular space] => H+ [cytosol] + Salmochelin-S4-Fe-III [periplasm]. Salmochelin S4 Fe III transport via ton system extracellular, no gene assigned.
- Toluene [extracellular space] <=> Toluene [periplasm]. Toluene  outer membrane porin transport, encoded by WP_013831521.1.
- Tetradecanoate (n-C14:0) [extracellular space] => Tetradecanoate (n-C14:0) [periplasm]. Tetradecanoate transport via facilitated irreversible diffusion (extracellular to periplasm), encoded by WP_038576121.1.
- Tetradecenoate (n-C14:1) [extracellular space] => Tetradecenoate (n-C14:1) [periplasm]. Tetradecenoate transport via facilitated irreversible diffusion (extracellular to periplasm), encoded by WP_038576121.1.
- Vanillin [extracellular space] <=> Vanillin [periplasm]. Vanillin transport via diffusion  extracellular to periplasm, no gene assigned.
- Vanillate [extracellular space] <=> Vanillate [periplasm]. Vanillate transport via diffusion  extracellular to periplasm, no gene assigned.
- Novobiocin [extracellular space] <=> Novobiocin [periplasm]. Novobiocin transport via diffusion (extracellular to periplasm), spontaneous (no gene).
- H+ [periplasm] + Novobiocin [periplasm] => H+ [cytosol] + Novobiocin [extracellular space]. Novobiocin transport via TolC system, encoded by (WP_007013517.1 and WP_038575697.1 and WP_038576054.1) or (WP_007016035.1 and WP_038575697.1 and WP_038576054.1).
- Rifampin [extracellular space] <=> Rifampin [periplasm]. Rifampin transport via diffusion (extracellular to periplasm), spontaneous (no gene).
- H+ [periplasm] + Rifampin [periplasm] => H+ [cytosol] + Rifampin [extracellular space]. Rifampin transport via TolC system, encoded by (WP_007013517.1 and WP_038575697.1 and WP_038576054.1) or (WP_007016035.1 and WP_038575697.1 and WP_038576054.1).

Genes: WP_013831521.1, WP_038576121.1, WP_007014524.1, WP_007013517.1, WP_038575697.1, WP_038576054.1, WP_007016035.1

Subsystem: Transport, Outer Membrane